L-lysine biosynthesis via DAP pathway in Desulfitobacterium metallireducens DSM 15288

Class: Amino-acid biosynthesis. Proteins placed by automatic annotation (unreviewed entries).

Sub-pathway: (S)-tetrahydrodipicolinate from L-aspartate
Step 1 of 4: aspartate kinase (EC 2.7.2.4). Genes: DESME_11185 (W0E9E9)
  L-aspartate + ATP = 4-phospho-L-aspartate + ADP [RHEA:23776]
Step 2 of 4: aspartate-semialdehyde dehydrogenase (EC 1.2.1.11). Genes: asd (DESME_11190, W0EEJ2)
  L-aspartate 4-semialdehyde + phosphate + NADP(+) = 4-phospho-L-aspartate + NADPH + H(+) [RHEA:24284]
Step 3 of 4: 4-hydroxy-tetrahydrodipicolinate synthase (EC 4.3.3.7). Genes: dapA (DESME_11180, W0EE63)
  L-aspartate 4-semialdehyde + pyruvate = (2S,4S)-4-hydroxy-2,3,4,5-tetrahydrodipicolinate + H2O + H(+) [RHEA:34171]
Step 4 of 4: 4-hydroxy-tetrahydrodipicolinate reductase (EC 1.17.1.8). Genes: dapB (DESME_11205, W0EE67)
  (S)-2,3,4,5-tetrahydrodipicolinate + NADP(+) + H2O = (2S,4S)-4-hydroxy-2,3,4,5-tetrahydrodipicolinate + NADPH + H(+) [RHEA:35331]
  (S)-2,3,4,5-tetrahydrodipicolinate + NAD(+) + H2O = (2S,4S)-4-hydroxy-2,3,4,5-tetrahydrodipicolinate + NADH + H(+) [RHEA:35323]

Sub-pathway: LL-2,6-diaminopimelate from (S)-tetrahydrodipicolinate (aminotransferase route)
Step 1 of 1: LL-diaminopimelate aminotransferase (EC 2.6.1.83). Genes: dapL (DESME_14820, W0EBP6)
  (2S,6S)-2,6-diaminopimelate + 2-oxoglutarate = (S)-2,3,4,5-tetrahydrodipicolinate + L-glutamate + H2O + H(+) [RHEA:23988]

Sub-pathway: DL-2,6-diaminopimelate from LL-2,6-diaminopimelate
Step 1 of 1: diaminopimelate epimerase (EC 5.1.1.7). Genes: dapF (DESME_12035, W0E9Z8)
  (2S,6S)-2,6-diaminopimelate = meso-2,6-diaminopimelate [RHEA:15393]

Sub-pathway: L-lysine from DL-2,6-diaminopimelate
Step 1 of 1: diaminopimelate decarboxylase (EC 4.1.1.20). Genes: lysA (DESME_15655, W0EGX5)
  meso-2,6-diaminopimelate + H(+) = L-lysine + CO2 [RHEA:15101]
